# BPI
Organism: Macaca mulatta

Receptors in cell-cell communication lists:
- GPC4: listed by ConnectomeDB2025; inferred from the human pair; PMID 18055828